# SPDYC
Organism: Homo sapiens
Evidence: text mining, prediction, high-throughput screens or automatic expansion of pathway diagrams; not curated as such by hand
Identifier: Q5MJ68
Protein name: Speedy protein C

Text-mined or predicted regulation:
- Transcription factors without a cited paper, each regulates transcription of SPDYC: FOS, HNF4A, TAL1, TFAP2C [PAZAR, DoRothEA confidence D]

Intercellular roles and location: intracellular